# Coenzyme metabolism > iron-sulfur cluster assembly machinery > plastidial SUF system > assembly phase > SUF-BCD scaffold complex > component SUF-C

Organism: Musa acuminata
Source: MapMan bin assignment (PLAZA 5.0)

Genes assigned to this bin (1):
- Ma09_g00270

Identifier: 7.11.1.1.1.2
Parent bin: Coenzyme metabolism > iron-sulfur cluster assembly machinery > plastidial SUF system > assembly phase > SUF-BCD scaffold complex
